Organism: Rattus norvegicus (translated from human by orthology)
Evidence: text mining, prediction, high-throughput screens or automatic expansion of pathway diagrams; not curated as such by hand

Text-mined or predicted regulation:
Phosphorylation at Ser327 by Akt1 [KEA; PMID 17570479]; Cdk1 [KEA; PMID 17570479]; Rps6ka3 [KEA; PMID 17570479]
Phosphorylation at Ser329 by Cdk2 [KEA; PMID 17570479]; Gsk3b [KEA; PMID 17570479]

Target: NP+001100331
Identifier: NP_001100331